Fatty acid biosynthesis in Epilithonimonas lactis

Class: Lipid metabolism. Proteins placed by automatic annotation (unreviewed entries).

Member: enoyl-[acyl-carrier-protein] reductase (NADH) (EC 1.3.1.9); trans-2-enoyl-CoA reductase (NAD(+)) (EC 1.3.1.44). Genes: fabV (IO89_12390, A0A085BEX4)
  a 2,3-saturated acyl-[ACP] + NAD(+) = a (2E)-enoyl-[ACP] + NADH + H(+) [RHEA:10240]
  a 2,3-saturated acyl-CoA + NAD(+) = a (2E)-enoyl-CoA + NADH + H(+) [RHEA:18177]
Member: beta-ketoacyl-[acyl-carrier-protein] synthase III (EC 2.3.1.180). Genes: fabH (IO89_13235, A0A085BFC3), fabH (IO89_09235, A0A085BI38)
  malonyl-[ACP] + acetyl-CoA + H(+) = 3-oxobutanoyl-[ACP] + CO2 + CoA [RHEA:12080]
Member: 3-oxoacyl-[acyl-carrier-protein] reductase (EC 1.1.1.100). Genes: IO89_03580 (A0A085BMH0)
  a (3R)-hydroxyacyl-[ACP] + NADP(+) = a 3-oxoacyl-[ACP] + NADPH + H(+) [RHEA:17397]
Member: beta-ketoacyl-[acyl-carrier-protein] synthase I (EC 2.3.1.41); beta-ketoacyl-[acyl-carrier-protein] synthase II (EC 2.3.1.179). Genes: IO89_09485 (A0A085BI81), IO89_10175 (A0A085BIK4)
  a fatty acyl-[ACP] + malonyl-[ACP] + H(+) = a 3-oxoacyl-[ACP] + holo-[ACP] + CO2 [RHEA:22836]
  (9Z)-hexadecenoyl-[ACP] + malonyl-[ACP] + H(+) = 3-oxo-(11Z)-octadecenoyl-[ACP] + holo-[ACP] + CO2 [RHEA:55040]
Other members. Genes: IO89_11220 (A0A085BEB3), acpP (IO89_10170, A0A085BIK3)
